MapMan bin: RNA processing > RNA 5'-end capping > CBP80-CBP20 mRNA Cap-Binding complex (CBC) > component CBP20
Species: Lolium perenne
Database: MapMan bin assignment (PLAZA 5.0)
Identifier: 16.1.3.2
Parent bin: RNA processing > RNA 5'-end capping > CBP80-CBP20 mRNA Cap-Binding complex (CBC)

Genes assigned to this bin (1):
- V3.Lp_chr6_0G11740
